Organism: Sphingobacterium olei. Proteins placed by automatic annotation (unreviewed entries).

Member: N-acetylmuramic acid 6-phosphate etherase (EC 4.2.1.126). Genes: murQ (FAZ15_05510, A0A4U0P455)
  N-acetyl-D-muramate 6-phosphate + H2O = N-acetyl-D-glucosamine 6-phosphate + (R)-lactate [RHEA:26410]

Pathway: N-acetylmuramate degradation (amino-sugar metabolism) in Sphingobacterium olei.
